Folate transport and metabolism - Enterococcus faecium Aus0085
KEGG pathway efau04981
Organism: Enterococcus faecium Aus0085 (Prokaryotes > Bacteria > Bacilli > Enterococcus)
Projected from a reference pathway through KEGG orthologs, so not all of it need apply to this organism.
Class: Organismal Systems > Digestive system

## Genes
- EFAU085_01778: 5-formyltetrahydrofolate cyclo-ligase family protein [K01934; EC 6.3.3.2]
- dfrD_1 (EFAU085_01148): dihydrofolate reductase [K00287; EC 1.5.1.3]
- dfrD (EFAU085_01783): Dihydrofolate reductase [K00287; EC 1.5.1.3]
- glyA (EFAU085_02363): serine hydroxymethyltransferase [K00600; EC 2.1.2.1]
- thyA (EFAU085_01147): thymidylate synthase [K00560; EC 2.1.1.45]
